Organism: Spirodela polyrhiza
Source: MapMan bin assignment (PLAZA 5.0)

Genes assigned to this bin (2):
- Spipo8G0016500
- Spipo8G0016600

MapMan bin: RNA biosynthesis > organelle machinery > RNA polymerase activities > plastid-encoded RNA polymerase (PEP) complex > essential co-factor components > component PAP7/TAC14
Identifier: 15.6.1.2.2.7
Parent bin: RNA biosynthesis > organelle machinery > RNA polymerase activities > plastid-encoded RNA polymerase (PEP) complex > essential co-factor components
